Organism: Homo sapiens
Evidence: text mining, prediction, high-throughput screens or automatic expansion of pathway diagrams; not curated as such by hand

Text-mined or predicted regulation:
ESR2 (Estrogen receptor beta) induces transcription of [this gene product] [ExTRI, RegNetwork, TRED, DoRothEA confidence D; PMID 12372009]
Transcription factors without a cited paper, each regulates transcription of [this gene product]: CEBPA, CTCF, EGR1, ETS1, FOXA1, GATA3, HNF4A, PRDM14, TFAP2C [PAZAR, DoRothEA confidence D]; GFI1B, MBD3, ZNF197 [ReMap, DoRothEA confidence D]

Target: GRIN2D
Identifier: O15399
Protein name: Glutamate receptor ionotropic, NMDA 2D